Aminoacyl-tRNA biosynthesis - Yinghuangia sp. ASG 101
KEGG pathway yia00970
Organism: Yinghuangia sp. ASG 101 (Prokaryotes > Bacteria > Actinomycetota > Yinghuangia)
Projected from a reference pathway through KEGG orthologs, so not all of it need apply to this organism.
Class: Genetic Information Processing > Translation

## Reactions
L-Tyrosine => L-Tyrosyl-tRNA(Tyr). ATP + L-Tyrosine + tRNA(Tyr) <=> AMP + Diphosphate + L-Tyrosyl-tRNA(Tyr) (R02918, EC 6.1.1.1). Catalysed by tyrosyl-tRNA synthetase: tyrS (LO772_25650).
L-Alanine => L-Alanyl-tRNA. ATP + L-Alanine + tRNA(Ala) <=> AMP + Diphosphate + L-Alanyl-tRNA (R03038, EC 6.1.1.7). Catalysed by alanyl-tRNA synthetase: alaS (LO772_05545).
L-Arginine => L-Arginyl-tRNA(Arg). ATP + L-Arginine + tRNA(Arg) <=> AMP + Diphosphate + L-Arginyl-tRNA(Arg) (R03646, EC 6.1.1.19). Catalysed by arginyl-tRNA synthetase: argS (LO772_12175).
L-Asparaginyl-tRNA(Asn) => L-Aspartyl-tRNA(Asn). L-Asparaginyl-tRNA(Asn) + L-Glutamate + Orthophosphate + ADP <=> L-Aspartyl-tRNA(Asn) + L-Glutamine + ATP + H2O (R04212, EC 6.3.5.6). Catalysed by aspartyl-tRNA(Asn)/glutamyl-tRNA(Gln) amidotransferase subunit A: gatA (LO772_11630); aspartyl-tRNA(Asn)/glutamyl-tRNA(Gln) amidotransferase subunit B: gatB (LO772_11620); aspartyl-tRNA(Asn)/glutamyl-tRNA(Gln) amidotransferase subunit C: gatC (LO772_11635).
L-Cysteine => L-Cysteinyl-tRNA(Cys). ATP + L-Cysteine + tRNA(Cys) <=> AMP + Diphosphate + L-Cysteinyl-tRNA(Cys) (R03650, EC 6.1.1.16). Catalysed by cysteinyl-tRNA synthetase: cysS (LO772_15700).
Glutaminyl-tRNA => L-Glutamyl-tRNA(Gln). Glutaminyl-tRNA + L-Glutamate + Orthophosphate + ADP <=> L-Glutamyl-tRNA(Gln) + L-Glutamine + ATP + H2O (R03905, EC 6.3.5.7). Catalysed by aspartyl-tRNA(Asn)/glutamyl-tRNA(Gln) amidotransferase subunit A: gatA; aspartyl-tRNA(Asn)/glutamyl-tRNA(Gln) amidotransferase subunit B: gatB; aspartyl-tRNA(Asn)/glutamyl-tRNA(Gln) amidotransferase subunit C: gatC.
Glycine => Glycyl-tRNA(Gly). ATP + Glycine + tRNA(Gly) <=> AMP + Diphosphate + Glycyl-tRNA(Gly) (R03654, EC 6.1.1.14). Catalysed by glycyl-tRNA synthetase: LO772_23580.
L-Histidine => L-Histidyl-tRNA(His). ATP + L-Histidine + tRNA(His) <=> AMP + Diphosphate + L-Histidyl-tRNA(His) (R03655, EC 6.1.1.21). Catalysed by histidyl-tRNA synthetase: hisS (LO772_28145).
L-Isoleucine => L-Isoleucyl-tRNA(Ile). ATP + L-Isoleucine + tRNA(Ile) <=> AMP + Diphosphate + L-Isoleucyl-tRNA(Ile) (R03656, EC 6.1.1.5). Catalysed by isoleucyl-tRNA synthetase: ileS (LO772_24705).
L-Leucine => L-Leucyl-tRNA. ATP + L-Leucine + tRNA(Leu) <=> AMP + Diphosphate + L-Leucyl-tRNA (R03657, EC 6.1.1.4). Catalysed by leucyl-tRNA synthetase: leuS (LO772_23340).
L-Lysine => L-Lysyl-tRNA. ATP + L-Lysine + tRNA(Lys) <=> AMP + Diphosphate + L-Lysyl-tRNA (R03658, EC 6.1.1.6). Catalysed by lysyl-tRNA synthetase, class II: lysX (LO772_19775), LO772_32930, LO772_33670.
L-Methionine => L-Methionyl-tRNA. ATP + L-Methionine + tRNA(Met) <=> AMP + Diphosphate + L-Methionyl-tRNA (R03659, EC 6.1.1.10). Catalysed by methionyl-tRNA synthetase: metG (LO772_12350).
L-Methionyl-tRNA + 10-Formyltetrahydrofolate <=> Tetrahydrofolate + N-Formylmethionyl-tRNA (R03940, EC 2.1.2.9). Catalysed by methionyl-tRNA formyltransferase: fmt (LO772_05360).
L-Phenylalanine => L-Phenylalanyl-tRNA(Phe). ATP + L-Phenylalanine + tRNA(Phe) <=> AMP + Diphosphate + L-Phenylalanyl-tRNA(Phe) (R03660, EC 6.1.1.20). Catalysed by phenylalanyl-tRNA synthetase alpha chain: pheS (LO772_28420); phenylalanyl-tRNA synthetase beta chain: pheT (LO772_28425).
L-Proline => L-Prolyl-tRNA(Pro). ATP + L-Proline + tRNA(Pro) <=> AMP + Diphosphate + L-Prolyl-tRNA(Pro) (R03661, EC 6.1.1.15). Catalysed by prolyl-tRNA synthetase: proS (LO772_11285).
L-Serine => L-Seryl-tRNA(Ser). ATP + L-Serine + tRNA(Ser) <=> AMP + Diphosphate + L-Seryl-tRNA(Ser) (R03662, EC 6.1.1.11). Catalysed by seryl-tRNA synthetase: serS (LO772_17580).
L-Threonine => L-Threonyl-tRNA(Thr). ATP + L-Threonine + tRNA(Thr) <=> AMP + Diphosphate + L-Threonyl-tRNA(Thr) (R03663, EC 6.1.1.3). Catalysed by threonyl-tRNA synthetase: thrS (LO772_28015).
L-Tryptophan => L-Tryptophanyl-tRNA(Trp). ATP + L-Tryptophan + tRNA(Trp) <=> AMP + Diphosphate + L-Tryptophanyl-tRNA(Trp) (R03664, EC 6.1.1.2). Catalysed by tryptophanyl-tRNA synthetase: trpS (LO772_05745), trpS (LO772_13585).
L-Valine => L-Valyl-tRNA(Val). ATP + L-Valine + tRNA(Val) <=> AMP + Diphosphate + L-Valyl-tRNA(Val) (R03665, EC 6.1.1.9). Catalysed by valyl-tRNA synthetase: LO772_23055.
L-Aspartate => L-Aspartyl-tRNA(Asp). tRNA(Asp) + L-Aspartate + ATP <=> L-Aspartyl-tRNA(Asp) + Diphosphate + AMP (R05577, EC 6.1.1.12). Catalysed by aspartyl-tRNA synthetase: aspS (LO772_28150).
L-Glutamate => L-Glutamyl-tRNA(Glu). tRNA(Glu) + L-Glutamate + ATP <=> L-Glutamyl-tRNA(Glu) + Diphosphate + AMP (R05578, EC 6.1.1.17). Catalysed by glutamyl-tRNA synthetase: gltX (LO772_11510), gltX (LO772_12590).
L-Serine => L-Seryl-tRNA(Sec). ATP + L-Serine + tRNA(Sec) <=> AMP + Diphosphate + L-Seryl-tRNA(Sec) (R08218, EC 6.1.1.11). Catalysed by seryl-tRNA synthetase: serS.

## Other genes on the map
LO772_20560: tRNA-Ala [K14218]
LO772_17855: tRNA-Ala [K14218]
LO772_23300: tRNA-Ala [K14218]
LO772_23305: tRNA-Ala [K14218]
LO772_22860: tRNA-Arg [K14219]
LO772_12185: tRNA-Arg [K14219]
LO772_20480: tRNA-Arg [K14219]
LO772_18290: tRNA-Arg [K14219]
LO772_11180: tRNA-Asn [K14220]
LO772_16455: tRNA-Asp [K14221]
LO772_27940: tRNA-Cys [K14222]
LO772_11515: tRNA-Gln [K14223]
LO772_13510: tRNA-Gln [K14223]
LO772_16460: tRNA-Glu [K14224]
LO772_11520: tRNA-Glu [K14224]
LO772_11525: tRNA-Glu [K14224]
LO772_23020: tRNA-Gly [K14225]
LO772_17140: tRNA-Gly [K14225]
LO772_16855: tRNA-Gly [K14225]
LO772_27945: tRNA-Gly [K14225]
LO772_16850: tRNA-Gly [K14225]
LO772_22750: tRNA-His [K14226]
LO772_17870: tRNA-Ile [K14227]
LO772_08465: tRNA-Leu [K14228]
LO772_27460: tRNA-Leu [K14228]
LO772_17770: tRNA-Leu [K14228]
LO772_24955: tRNA-Leu [K14228]
LO772_20650: tRNA-Leu [K14228]
LO772_22095: tRNA-Leu [K14228]
LO772_16505: tRNA-Lys [K14229]
LO772_22265: tRNA-Lys [K14229]
LO772_22665: tRNA-Lys [K14229]
LO772_11160: tRNA-Ile [K14230]
LO772_12750: tRNA-Met [K14230]
LO772_12760: tRNA-Met [K14230]
LO772_14260: tRNA-Met [K14230]
LO772_16450: tRNA-Phe [K14231]
LO772_29455: tRNA-Pro [K14232]
LO772_19125: tRNA-Pro [K14232]
LO772_23025: tRNA-Pro [K14232]
LO772_18285: tRNA-Ser [K14233]
LO772_18965: tRNA-Ser [K14233]
LO772_18660: tRNA-Ser [K14233]
LO772_17465: tRNA-Ser [K14233]
LO772_14265: tRNA-Thr [K14234]
LO772_19345: tRNA-Thr [K14234]
LO772_15480: tRNA-Thr [K14234]
LO772_14215: tRNA-Trp [K14235]
LO772_14390: tRNA-Tyr [K14236]
LO772_27930: tRNA-Val [K14237]
LO772_27935: tRNA-Val [K14237]
LO772_20460: tRNA-Val [K14237]
LO772_27990: tRNA-Val [K14237]
LO772_10975: tRNA-Val [K14237]

## Compounds on the reference map, across all species
L-Glutamate; Glycine; L-Alanine; L-Lysine; L-Aspartate; L-Arginine; L-Glutamine; L-Serine; L-Methionine; L-Tryptophan; L-Phenylalanine; L-Tyrosine; L-Cysteine; Tetrahydrofolate; L-Leucine; L-Histidine; L-Proline; L-Asparagine; L-Valine; L-Threonine; 10-Formyltetrahydrofolate; L-Isoleucine; L-Alanyl-tRNA; O-Phospho-L-serine; L-Lysyl-tRNA; L-Leucyl-tRNA; L-Arginyl-tRNA(Arg); Glutaminyl-tRNA; Glycyl-tRNA(Gly); L-Methionyl-tRNA; L-Seryl-tRNA(Ser); L-Valyl-tRNA(Val); L-Prolyl-tRNA(Pro); L-Tyrosyl-tRNA(Tyr); L-Aspartyl-tRNA(Asp); L-Glutamyl-tRNA(Glu); L-Histidyl-tRNA(His); L-Threonyl-tRNA(Thr); L-Cysteinyl-tRNA(Cys); L-Isoleucyl-tRNA(Ile); N-Formylmethionyl-tRNA; L-Asparaginyl-tRNA(Asn); L-Phenylalanyl-tRNA(Phe); L-Tryptophanyl-tRNA(Trp); L-Glutamyl-tRNA(Gln); L-Aspartyl-tRNA(Asn); L-Seryl-tRNA(Sec); L-Selenocysteinyl-tRNA(Sec); L-Pyrrolysine; O-Phosphoseryl-tRNA(Sec); O-Phosphoseryl-tRNA(Cys); L-Pyrrolysyl-tRNA(Pyl)

## Related pathways
Alanine, aspartate and glutamate metabolism; Glycine, serine and threonine metabolism; Cysteine and methionine metabolism; Valine, leucine and isoleucine biosynthesis; Lysine biosynthesis; Arginine and proline metabolism; Histidine metabolism; Tryptophan metabolism; Phenylalanine, tyrosine and tryptophan biosynthesis
